Proteasomal Pup-dependent pathway in Tepiditoga spiralis

Class: Protein degradation. Proteins placed by automatic annotation (unreviewed entries).

Other members. Genes: OSSY52_08140 (A0A7G1G726)
